Galactose metabolism in Pleomorphomonas carboxyditropha

Class: Carbohydrate metabolism. Proteins placed by automatic annotation (unreviewed entries).

Member: galactokinase (EC 2.7.1.6). Genes: galK (CJ014_04350, A0A2G9X2W4)
  alpha-D-galactose + ATP = alpha-D-galactose 1-phosphate + ADP + H(+) [RHEA:13553]
Member: UDP-glucose--hexose-1-phosphate uridylyltransferase (EC 2.7.7.12). Genes: CJ014_04355 (A0A2G9X4M9)
  alpha-D-galactose 1-phosphate + UDP-alpha-D-glucose = alpha-D-glucose 1-phosphate + UDP-alpha-D-galactose [RHEA:13989]
Member: UDP-glucose 4-epimerase (EC 5.1.3.2). Genes: galE (CJ014_18395, A0A2G9WT60)
  UDP-alpha-D-glucose = UDP-alpha-D-galactose [RHEA:22168]
